One subsystem of 2592068.3 (emmamglass/ProbioticsAndWomensHealth), a genome-scale metabolic model of Tsukamurella conjunctivitidis: 4 reactions and 8 genes.
The model file names no subsystems; reactions are grouped by the subsystem or pathway that their identifiers have in BiGG, VMH, KEGG or MetaCyc, so a group may be only a fragment of its pathway.
The model names genes by KEGG entries, such as ami:Amir_3191. These are probably homologs, not this organism's own genes.

reaction | equation | compartment | EC | gene rule | PMID
R09854 | Isobutyryl-CoA + N-desmethyl-4,5-desepoxy-maytansinol ⇌ N-demethyl--4,5-desepoxy-ansamitocin P-3 + CoA | cytosol | - | ami:Amir_3191 or apre:CNX65_16235 | -
S-adenosyl-L-methionine:N-demethylansamitocin-P-3 N-methyltransferase | N-demethyl-AP-3 + S-Adenosyl-L-methionine ⇌ C15003P3 + S-Adenosyl-homocysteine + H+ | cytosol | 2.1.1.- | ami:Amir_3182 or apre:CNX65_16190 | -
1-deoxy-1-imino-D-erythrose 4-phosphate synthase | Aminofructose 6-phosphate + ribose-5-phosphate ⇌ Iminoerythrose 4-phosphate + Sedoheptulose7-phosphate | cytosol | 2.2.1.1 | pap:PSPA7_0651 or apv:Apar_0129 or tsm:ASU32_13930 | -
UDP-glucose:N-demethylansamitocin-P-3 beta-D-glucosyltransferase | UDP-glucose + N-demethyl-AP-3 ⇌ AGP-3 + UDP | cytosol | 2.4.1.- | apre:CNX65_16305 | -

Subsystem: Biosynthesis of ansamycins